Nitrogen metabolism - Pseudomonas viciae
KEGG pathway pvk00910
Organism: Pseudomonas viciae (Prokaryotes > Bacteria > other Gammaproteobacteria > Pseudomonas)
Projected from a reference pathway through KEGG orthologs, so not all of it need apply to this organism.
Class: Metabolism > Energy metabolism

The biological process of the nitrogen cycle is a complex interplay among many microorganisms catalyzing different reactions, where nitrogen is found in various oxidation states ranging from +5 in nitrate to -3 in ammonia. The core nitrogen cycle involves four reduction pathways and two oxidation pathways. Nitrogen fixation is the process of reducing atmospheric molecular nitrogen to ammonia, a biologically useful reduced form incorporated into amino acids and other vital compounds. The ability of fixing atmospheric nitrogen by the nitrogenase enzyme complex is present in restricted prokaryotes (diazotrophs). The other reduction pathways are assimilatory nitrate reduction and dissimilatory nitrate reduction both for conversion to ammonia, and denitrification. Denitrification is a respiration in which nitrate or nitrite is reduced as a terminal electron acceptor under low oxygen or anoxic conditions, producing gaseous nitrogen compounds (N2, NO and N2O) to the atmosphere. The two oxidation pathways are nitrification and anaerobic ammonium oxidation (anammox). Nitrification is the oxidation of ammonia (NH3) with oxygen into nitrite followed by the oxidation of nitrite into nitrate. The first step is performed by ammonia-oxidizing microorganisms (e.g., Nitrosomonas and Nitrosococcus) and the second step by nitrite-oxidizing microorganisms (e.g., Nitrobacter). Anammox is a biochemical process of oxidizing ammonium (NH4+) into dinitrogen gas (N2) using nitrite as an electron acceptor. It occurs in the anammoxosome, a membrane bound compartment inside the cytoplasm, of anammox bacteria (e.g., Planctomycetes).

## Denitrification, nitrate => nitrogen (module M00529, complete in this genome)
1. Nitrate <=> Nitrite. Nitrite + Acceptor + H2O <=> Nitrate + Reduced acceptor (R00798, EC 1.7.99.-). Catalysed by nitrate reductase / nitrite oxidoreductase, alpha subunit: EPZ47_13090; nitrate reductase / nitrite oxidoreductase, beta subunit: narH (EPZ47_13095); assimilatory nitrate reductase catalytic subunit: EPZ47_09150; nitrate reductase gamma subunit: narI (EPZ47_13105).
2. Nitrite => Nitric oxide. Nitric oxide + H2O + Ferricytochrome c <=> Nitrite + Ferrocytochrome c + H+ (R00783, EC 1.7.2.1). Catalysed by nitrite reductase (NO-forming) / hydroxylamine reductase: EPZ47_12960. Alternatively: Nitric oxide + H2O + Oxidized azurin <=> Nitrite + Reduced azurin + H+ (R00785, EC 1.7.2.1). Catalysed by nitrite reductase (NO-forming) / hydroxylamine reductase: EPZ47_12960.
3. Nitric oxide => Nitrous oxide. 2 Nitric oxide + 2 Ferrocytochrome c + 2 H+ <=> Nitrous oxide + 2 Ferricytochrome c + H2O (R00294, EC 1.7.2.5). Catalysed by nitric oxide reductase subunit C: EPZ47_12985; nitric oxide reductase subunit B: EPZ47_12990.
4. Nitrous oxide => Nitrogen. Nitrogen + 2 Ferricytochrome c + H2O <=> Nitrous oxide + 2 Ferrocytochrome c + 2 H+ (R02804, EC 1.7.2.4). Catalysed by nitrous-oxide reductase: EPZ47_16205.

## Assimilatory nitrate reduction, nitrate => ammonia (module M00531, complete in this genome)
1. Nitrate <=> Nitrite. Reaction R00798 (EPZ47_13090, narH, EPZ47_09150, narI), as in step 1 of module M00529.
2. Nitrite => Ammonia. Ammonia + 3 NAD+ + 2 H2O <=> Nitrite + 3 NADH + 3 H+ (R00787, EC 1.7.1.15, 1.7.1.4). Catalysed by nitrite reductase (NADH) large subunit: EPZ47_14340; nitrite reductase (NADH) small subunit: nirD (EPZ47_14345); nitrite reductase [NAD(P)H] small subunit: nirD (EPZ47_09155); nitrite reductase [NAD(P)H] large subunit: EPZ47_09160. Alternatively: Ammonia + 3 NADP+ + 2 H2O <=> Nitrite + 3 NADPH + 3 H+ (R00789, EC 1.7.1.4). Catalysed by nitrite reductase [NAD(P)H] small subunit: nirD; nitrite reductase [NAD(P)H] large subunit: EPZ47_09160.

## Further reactions
- Nitrate => Nitrite. Nitrate + Hydroquinone <=> Nitrite + Quinone + H2O (R09497, EC 1.7.5.1). Catalysed by nitrate reductase / nitrite oxidoreductase, alpha subunit: EPZ47_13090; nitrate reductase / nitrite oxidoreductase, beta subunit: narH; nitrate reductase gamma subunit: narI.
- Carbamoyl phosphate => Carbamate. ATP + Carbamate <=> ADP + Carbamoyl phosphate (R01395, EC 2.7.2.2). Catalysed by carbamate kinase: arcC (EPZ47_06535).
- Ammonia => L-Glutamine. ATP + L-Glutamate + Ammonia <=> ADP + Orthophosphate + L-Glutamine (R00253, EC 6.3.1.2). Catalysed by glutamine synthetase: EPZ47_07400, EPZ47_10085, glnT (EPZ47_11990), EPZ47_22760, EPZ47_28330, EPZ47_28340, glnA (EPZ47_01685).
- L-Glutamate <=> Ammonia. L-Glutamate + NAD+ + H2O <=> 2-Oxoglutarate + Ammonia + NADH + H+ (R00243, EC 1.4.1.2). Catalysed by glutamate dehydrogenase: EPZ47_12795.
- L-Glutamate <=> Ammonia. L-Glutamate + NADP+ + H2O <=> 2-Oxoglutarate + Ammonia + NADPH + H+ (R00248, EC 1.4.1.13). Catalysed by glutamate synthase (NADPH) large chain: EPZ47_02080; glutamate synthase (NADPH) small chain: EPZ47_02085.
- L-Glutamine => L-Glutamate. 2 L-Glutamate + NADP+ <=> L-Glutamine + 2-Oxoglutarate + NADPH + H+ (R00114, EC 1.4.1.13). Catalysed by glutamate synthase (NADPH) large chain: EPZ47_02080; glutamate synthase (NADPH) small chain: EPZ47_02085.
- CO2 => HCO3-. HCO3- + H+ <=> CO2 + H2O (R10092, EC 4.2.1.1). Catalysed by carbonic anhydrase: EPZ47_25025, EPZ47_29365.
- Hydroxylamine => Ammonia. Ammonia + NAD+ + H2O <=> Hydroxylamine + NADH + H+ (R00143, EC 1.7.99.1). Catalysed by nitrite reductase (NO-forming) / hydroxylamine reductase: EPZ47_12960.
- 2-Nitropropane => Nitrite. Ethylnitronate + Oxygen + Reduced FMN <=> Acetaldehyde + Nitrite + FMN + H2O (R00025, EC 1.13.12.16). Catalysed by nitronate monooxygenase: EPZ47_11745, EPZ47_26950.
- Nitrile => Ammonia. Nitrile + 2 H2O <=> Carboxylate + Ammonia (R00540, EC 3.5.5.1). Catalysed by nitrilase: EPZ47_13415.

## Other genes on the map
- EPZ47_09175: NarK/NasA family nitrate transporter [K02575]
- EPZ47_13080: NarK/NasA family nitrate transporter [K02575]
- EPZ47_13085: NarK family nitrate/nitrite MFS transporter [K02575]

## Compounds on the reference map, across all species
Oxygen; CO2; Ammonia; L-Glutamate; Formate; L-Glutamine; Nitrite; Carbamoyl phosphate; Hydroxylamine; Nitrate; HCO3-; Formamide; Nitric oxide; Nitrogen; Nitrile; Nitrous oxide; Cyanate; Carbamate; Hydrazine; Nitroalkane

## Modules complete in this genome
- Denitrification, nitrate => nitrogen (M00529)
- Assimilatory nitrate reduction, nitrate => ammonia (M00531)
- Dissimilatory nitrate reduction, nitrate => ammonia (M00530)

## Related pathways
- Arginine biosynthesis; Alanine, aspartate and glutamate metabolism; Cyanoamino acid metabolism; Glyoxylate and dicarboxylate metabolism; Methane metabolism; Other carbon fixation pathways
